Pathway: Cadherin signaling - Chrysoperla carnea
KEGG pathway ccrn04519
Organism: Chrysoperla carnea (Eukaryotes > Animals > Insects > other Insecta)
Derived from the reference map by orthology, which does not show that the pathway is active here.

Interactions and regulation (reference wiring, genes placed by orthology)
* Key: -> activation, -| inhibition, => induced expression, =| repressed expression, --- binding, -+- dissociation, ..> indirect effect, -/- lost interaction, ... state change.
* the complex of Abi + Hem + Sra-1 -> Arpc5 group (Arpc5, Arpc4, Arpc1, Arp3, Arp2, Arpc2, 123300430 [ARPC3])
* Arpc5 group -> 123292243 [ACTB_G1] group (123292243 [ACTB_G1], 123294873 [ACTB_G1], 123295327 [ACTB_G1], 123297559 [ACTB_G1], 123297690 [ACTB_G1])
* wg group (wg, Wnt6, Wnt10, Wnt4, 123297730 [WNT5]) -> the complex of arr + fz2/fz
* the complex of arr + fz2/fz -> dsh
* dsh -| the complex of 123293984 [GSK3B] + Axn
* 123290953 [CDH23] -+- p120ctn; arm
* p120ctn -> Vav
* p120ctn -| Rho1
* Vav -> Cdc42; Mtl/123296989 [RAC1]
* Rho1 -> 123300666 [ROCK1]
* 123300666 [ROCK1] -> IKKbeta (indirect effect)
* IKKbeta -> cact (phosphorylation)
* cact -+- Rel
* arm -> arm (indirect effect)
* arm -+- alpha-Cat
* arm -> the complex of pan + 123293288 [EP300]
* alpha-Cat -| IKKbeta
* 123293984 [GSK3B] -| arm (phosphorylation)
* Axn -> the complex of 123293984 [GSK3B] + 123290396 [CSNK1A]
* 123290953 [CDH23] --- arm; p120ctn
* 123290953 [CDH23] -> Egfr; Cad96Ca; 123293403 [IGF1R]
* p120ctn -> RhoGAPp190
* RhoGAPp190 -| Rho1
* arm --- alpha-Cat
* alpha-Cat --- jub; 123292243 [ACTB_G1] group; cno group (cno, pyd, Vinc, Actn)
* alpha-Cat -> Mer
* jub -> the complex of scalloped + 123302639 [YAP1] (indirect effect)
* jub -| the complex of wts + mats
* the complex of wts + mats -| the complex of scalloped + 123302639 [YAP1] (phosphorylation)
* cno group --- 123292243 [ACTB_G1] group
* Mer -> sav
* sav -> wts (phosphorylation)
* Tao -> lic (phosphorylation)
* lic -> 123305769 [P38] (phosphorylation)
* 123305769 [P38] -> Tao
* Egfr -> Ras64B/Ras85D/123294991 [MRAS] (indirect effect)
* Dsor1 -> rl (phosphorylation)
* the complex of Abi + Hem + Sra-1 -> Arpc5 group
* 123292243 [ACTB_G1] group -> 123293113 [GABRA] (indirect effect)
* Sur-8 -> Ras64B/Ras85D/123294991 [MRAS]
* Cad99C --- 123290953 [CDH23]
* 123290953 [CDH23] --- Sans
* Sans --- 123296935 [MYO7A]
* 123290953 [CDH23] --- Cad99C
* Cad99C --- the complex of 123300185 [TMIE] + 123295189 [TMC] + Cib2
* wg group -> the complex of arr + fz2/fz
* the complex of arr + fz2/fz -> arm (indirect effect)
* arm -> the complex of pan + 123293288 [EP300]
* ds --- ft
* ft --- the complex of 123294118 [MPDZ] + sdt
* stan --- the complex of stan + Vang
* kug --- Abi/Hem/Sra-1; ena
* Vang -> 123300218 [PRICKLE]
* 123297730 [WNT5] -> the complex of stan + fz2/fz
* the complex of stan + fz2/fz -> the complex of dsh + dgo
* the complex of dsh + dgo -> DAAM
* the complex of dsh + dgo -> Mtl/123296989 [RAC1] (indirect effect)
* DAAM -+- Rho1
* Rho1 -> bsk (indirect effect)
* Mtl/123296989 [RAC1] -> bsk (indirect effect)

Genes
* 123297730: protein Wnt-1-like [K00444]
* Wnt6 (123292528): wingless-type MMTV integration site family, member 6 [K00445]
* Wnt4 (123292539): wingless-type MMTV integration site family, member 9 [K01064]
* Wnt10 (123292499): wingless-type MMTV integration site family, member 10 [K01357]
* arm (123294477): catenin beta 1 [K02105]
* Axn (123295415): axin 1 [K02157]
* dsh (123302499): segment polarity protein dishevelled [K02353]
* fz2 (123299369): frizzled 5/8 [K02375]
* fz (123304930): frizzled 1/7 [K02432]
* Rel (123291592): nuclear factor NF-kappa-B p100 subunit isoform X1 [K02580]
* arr (123297320): low density lipoprotein receptor-related protein 5/6 [K03068]
* 123293984: glycogen synthase kinase-3 beta-like isoform X1 [K03083; EC 2.7.11.26]
* wg (123290827): wingless-type MMTV integration site family, member 1 [K03209]
* Egfr (123296564): epidermal growth factor receptor [K04361; EC 2.7.10.1]
* Cad96Ca (123305807): tyrosine kinase receptor Cad96Ca [K04362; EC 2.7.10.1]
* Dsor1 (123293365): dual specificity mitogen-activated protein kinase kinase dSOR1 isoform X1 [K04368; EC 2.7.12.2]
* rl (123295787): mitogen-activated protein kinase 1 [K04371; EC 2.7.11.24]
* 123296989: ras-related protein Rac1 [K04392]
* Mtl (123305226): ras-related C3 botulinum toxin substrate 1 [K04392]
* Cdc42 (123291789): cell division control protein 42 [K04393]
* Tao (123300235): serine/threonine-protein kinase Tao [K04429; EC 2.7.11.1]
* lic (123294728): dual specificity mitogen-activated protein kinase kinase 3 [K04432; EC 2.7.12.2]
* bsk (123300041): stress-activated protein kinase JNK isoform X1 [K04440; EC 2.7.11.24]
* 123305769: mitogen-activated protein kinase p38b-like isoform X1 [K04441; EC 2.7.11.24]
* pan (123298057): protein pangolin, isoforms A/H/I/S isoform X1 [K04491]
* 123293288: CREB-binding protein-like isoform X1 [K04498; EC 2.3.1.48]
* Psn (123291869): presenilin 1 [K04505; EC 3.4.23.-]
* Vang (123300143): vang-like [K04510]
* 123300218: prickle [K04511]
* DAAM (123299000): dishevelled associated activator of morphogenesis [K04512]
* Rho1 (123299167): Ras homolog gene family, member A [K04513]
* 123300666: rho-associated protein kinase 2 isoform X1 [K04514; EC 2.7.11.39]
* stan (123290559): cadherin EGF LAG seven-pass G-type receptor 1 [K04600]
* cact (123294891): NF-kappa-B inhibitor cactus isoform X1 [K04734]
* 123293403: insulin-like growth factor 1 receptor [K05087; EC 2.7.10.1]
* 123302087: tyrosine-protein kinase Drl-like [K05128; EC 2.7.10.1]
* 123293113: gamma-aminobutyric acid receptor alpha-like [K05175]
* alpha-Cat (123303101): catenin alpha [K05691]
* 123292243: actin, clone 403-like [K05692]
* 123294873: actin-5C [K05692]
* 123295327: actin, cytoplasmic A3a-like [K05692]
* 123297559: actin, muscle-like [K05692]
* 123297690: actin, muscle [K05692]
* Actn (123305912): actinin alpha 1/4 [K05699]
* Vinc (123291072): vinculin [K05700]
* pyd (123301657): tight junction protein 1 [K05701]
* cno (123306030): afadin [K05702]
* Fak (123294149): focal adhesion kinase 1 [K05725; EC 2.7.10.2]
* Vav (123291880): guanine nucleotide exchange factor VAV [K05730]
* RhoGAPp190 (123302153): glucocorticoid receptor DNA-binding factor 1 [K05732]
* ena (123292233): enabled [K05746]
* Sra-1 (123302714): cytoplasmic FMR1-interacting protein [K05749]
* Hem (123305082): NCK-associated protein 1 [K05750]
* Abi (123299096): abl interactor 2 [K05751]
* Arpc5 (123304960): actin related protein 2/3 complex, subunit 5 [K05754]
* Arpc4 (123300705): actin related protein 2/3 complex, subunit 4 [K05755]
* 123300430: actin related protein 2/3 complex, subunit 3 [K05756]
* Arpc1 (123297552): actin related protein 2/3 complex, subunit 1A/1B [K05757]
* Arpc2 (123299644): actin related protein 2/3 complex, subunit 2 [K05758]
* sdt (123298997): MAGUK p55 subfamily member 5 [K06091]
* 123294118: patj homolog [K06095]
* pen-2 (123300783): presenilin enhancer 2 [K06170]
* Nct (123300361): nicastrin [K06171]
* aph-1 (123296697): gamma-secretase subunit APH-1 [K06172]
* 123293926: serine/threonine-protein phosphatase PP1-beta catalytic subunit isoform X1 [K06269; EC 3.1.3.16]
* 123301547: serine/threonine-protein phosphatase alpha-2 isoform [K06269; EC 3.1.3.16]
* 14-3-3epsilon (123301798): 14-3-3 protein epsilon isoform X1 [K06630]
* mats (123294007): MOB kinase activator 1 [K06685]
* 123292762: disintegrin and metalloproteinase domain-containing protein 10-like [K06704; EC 3.4.24.81]
* kuz (123301277): disintegrin and metalloproteinase domain-containing protein 10 [K06704; EC 3.4.24.81]
* 123305777: disintegrin and metalloproteinase domain-containing protein 10-like [K06704; EC 3.4.24.81]
* 123290953: cadherin 23 [K06813]
* IKKbeta (123299767): inhibitor of nuclear factor kappa-B kinase subunit alpha isoform X1 [K07209; EC 2.7.11.10]
* Ras85D (123297571): GTPase KRas [K07827]
* Ras64B (123297521): Ras-related protein R-Ras2 [K07830]
* 123294991: Ras-related protein M-Ras [K07831]
* wts (123291739): serine/threonine-protein kinase Warts [K08791; EC 2.7.11.1]
* 123290396: casein kinase I-like isoform X1 [K08957; EC 2.7.11.1]
* scalloped (123292048): protein scalloped isoform X1 [K09448]
* 123296935: myosin-VIIa-like [K10359]
* 123294738: 14-3-3 protein zeta-like [K16197]
* 14-3-3zeta (123302157): 14-3-3 protein zeta [K16197]
* Cad99C (123293007): protocadherin-15 [K16500]
* kug (123293807): protocadherin Fat 1/3 [K16506]
* ds (123305123): protocadherin-16/23 [K16507]
* ft (123295019): protocadherin Fat 4 [K16669]
* jub (123300918): LIM domain-containing protein jub [K16682]
* Mer (123301528): merlin [K16684]
* sav (123292340): scaffold protein salvador [K16686]
* 123302639: transcriptional coactivator YAP1 [K16687]
* Arp2 (123291906): actin-related protein 2 [K17260]
* Arp3 (123295376): actin-related protein 3 [K18584]
* Sur-8 (123305222): leucine-rich repeat protein SHOC2 [K19613]
* dgo (123300563): ankyrin repeat domain-containing protein 6 [K21435]
* Sans (123295099): Usher syndrome type-1G protein [K21878]
* 123295189: transmembrane channel-like protein 5 [K21988]
* p120ctn (123302325): catenin delta-2 [K23491]
* Cib2 (123305868): calcium and integrin-binding protein 2 [K23837]
* 123300185: transmembrane inner ear expressed protein [K23907]
